Carbon fixation in photosynthetic organisms - Leadbetterella byssophila
KEGG pathway lby00710
Organism: Leadbetterella byssophila (Prokaryotes > Bacteria > Bacteroidota > Leadbetterella)
The steps and any description are KEGG's general ones. This genome's genes are matched to them by orthology.
Class: Metabolism > Energy metabolism

CAM (Crassulacean acid metabolism), dark (module M00168, complete in this genome)
Step 1: Phosphoenolpyruvate + CO2 => Oxaloacetate. Orthophosphate + Oxaloacetate <=> H2O + Phosphoenolpyruvate + CO2 (R00345, EC 4.1.1.31). Catalysed by phosphoenolpyruvate carboxylase: Lbys_2010.
Step 2: Oxaloacetate => (S)-Malate. (S)-Malate + NAD+ <=> Oxaloacetate + NADH + H+ (R00342, EC 1.1.1.37). Catalysed by malate dehydrogenase: Lbys_1576.

Reductive pentose phosphate cycle (Calvin cycle) (module M00165, partly present)
Step 1: CO2 + D-Ribulose 1,5-bisphosphate => 3-Phospho-D-glycerate. Reaction R00024. No gene is listed for this step.
Step 2: 3-Phospho-D-glycerate => 3-Phospho-D-glyceroyl phosphate. ATP + 3-Phospho-D-glycerate <=> ADP + 3-Phospho-D-glyceroyl phosphate (R01512, EC 2.7.2.3). Catalysed by phosphoglycerate kinase: Lbys_3021.
Step 3: 3-Phospho-D-glyceroyl phosphate => D-Glyceraldehyde 3-phosphate. D-Glyceraldehyde 3-phosphate + Orthophosphate + NAD+ <=> 3-Phospho-D-glyceroyl phosphate + NADH + H+ (R01061, EC 1.2.1.12). Catalysed by glyceraldehyde 3-phosphate dehydrogenase (phosphorylating): Lbys_0926.
Step 4: D-Glyceraldehyde 3-phosphate <=> Glycerone phosphate (R01015, EC 5.3.1.1). Catalysed by triosephosphate isomerase (TIM): Lbys_2063.
Step 5: D-Glyceraldehyde 3-phosphate + Glycerone phosphate => D-Fructose 1,6-bisphosphate. D-Fructose 1,6-bisphosphate <=> Glycerone phosphate + D-Glyceraldehyde 3-phosphate (R01068, EC 4.1.2.13). Catalysed by fructose-bisphosphate aldolase, class II: Lbys_0012, Lbys_3010.
Step 6: D-Fructose 1,6-bisphosphate => D-Fructose 6-phosphate. D-Fructose 1,6-bisphosphate + H2O <=> D-Fructose 6-phosphate + Orthophosphate (R00762, EC 3.1.3.11). Catalysed by fructose-1,6-bisphosphatase I: Lbys_0665.
Step 7: D-Fructose 6-phosphate + D-Glyceraldehyde 3-phosphate <=> D-Erythrose 4-phosphate + D-Xylulose 5-phosphate (R01067, EC 2.2.1.1). Catalysed by transketolase: Lbys_1197, Lbys_1198.
Step 8: D-Erythrose 4-phosphate + Glycerone phosphate => Sedoheptulose 1,7-bisphosphate. Sedoheptulose 1,7-bisphosphate <=> Glycerone phosphate + D-Erythrose 4-phosphate (R01829, EC 4.1.2.13). Catalysed by fructose-bisphosphate aldolase, class II: Lbys_0012, Lbys_3010.
Step 9: From the product of step 7: D-Erythrose 4-phosphate + D-Fructose 6-phosphate => Sedoheptulose 7-phosphate + D-Glyceraldehyde 3-phosphate. Sedoheptulose 7-phosphate + D-Glyceraldehyde 3-phosphate <=> D-Erythrose 4-phosphate + D-Fructose 6-phosphate (R08575, EC 2.2.1.2). Catalysed by transaldolase: Lbys_0071.
Step 10: From the product of step 8: Sedoheptulose 1,7-bisphosphate => Sedoheptulose 7-phosphate. Reaction R01845. No gene is listed for this step.
Step 11: Sedoheptulose 7-phosphate + D-Glyceraldehyde 3-phosphate <=> D-Ribose 5-phosphate + D-Xylulose 5-phosphate (R01641, EC 2.2.1.1). Catalysed by transketolase: Lbys_1197, Lbys_1198.
Step 12: D-Ribose 5-phosphate <=> D-Ribulose 5-phosphate (R01056, EC 5.3.1.6). Catalysed by ribose 5-phosphate isomerase B: Lbys_0696.
Step 13: From the product of step 11: D-Xylulose 5-phosphate => D-Ribulose 5-phosphate. D-Ribulose 5-phosphate <=> D-Xylulose 5-phosphate (R01529, EC 5.1.3.1). Catalysed by ribulose-phosphate 3-epimerase: Lbys_3454.
Step 14: D-Ribulose 5-phosphate => D-Ribulose 1,5-bisphosphate. Reaction R01523. No gene is listed for this step.

Further reactions
  Oxaloacetate => Phosphoenolpyruvate. ATP + Oxaloacetate <=> ADP + Phosphoenolpyruvate + CO2 (R00341, EC 4.1.1.49). Catalysed by phosphoenolpyruvate carboxykinase (ATP): Lbys_0454.
  (S)-Malate <=> Pyruvate + CO2. (S)-Malate + NADP+ <=> Pyruvate + CO2 + NADPH + H+ (R00216, EC 1.1.1.40). Catalysed by malate dehydrogenase (oxaloacetate-decarboxylating)(NADP+): Lbys_0673.

Modules complete in this genome
  CAM (Crassulacean acid metabolism), dark (M00168)
